Organism: Thermoclostridium stercorarium subsp. stercorarium DSM 8532. Proteins placed by automatic annotation (unreviewed entries).

Sub-pathway: dUMP from dCTP
Step 1 of 1: dCTP deaminase (dUMP-forming) (EC 3.5.4.30). Genes: dcd (Cst_c00730, L7VGK5)
  dCTP + 2 H2O = dUMP + NH4(+) + diphosphate [RHEA:19205]

Pathway: dUMP biosynthesis (pyrimidine metabolism) in Thermoclostridium stercorarium subsp. stercorarium DSM 8532.
